Organism: Frigoribacterium NBH87, genome GCF_014217665.1 (Actinomycetota); 7 of 9 orthologous groups of one pathway present.

- FolE, GTP cyclohydrolase I (COG0302; EC 3.5.4.16): F1C15_RS02320 (WP_056054986.1, 195 aa)
- NIF3, GTP cyclohydrolase II (COG0327; EC 3.5.4.16): F1C15_RS01225 (WP_185232546.1, 271 aa)
- PhoA, Alkaline phosphatase (COG1785; EC 3.1.3.1): F1C15_RS11780 (WP_185231374.1, 640 aa)
- FolB, Dihydroneopterin aldolase (COG1539; EC 4.1.2.25): F1C15_RS08640 (WP_255465110.1, 158 aa)
- FolK, 7,8-dihydro-6-hydroxymethylpterin-pyrophosphokinase (COG0801; EC 2.7.6.3): F1C15_RS08635 (WP_185230640.1, 222 aa)
- FolP, Dihydropteroate synthase (COG0294; EC 2.5.1.15): F1C15_RS02325 (WP_255465430.1, 303 aa), F1C15_RS08645 (WP_185234222.1, 271 aa)
- FolC, Folylpolyglutamate synthase/Dihydrofolate synthase (COG0285; EC 6.3.2.12;EC 6.3.2.17): F1C15_RS04125 (WP_185233122.1, 471 aa)
Not found in this genome: FolE2 (COG1469), FolA (COG0262)

Pathway or system: Folate biosynthesis.
